Organism: Thermobifida fusca UPMC 901, genome GCF_015034585.1 (Actinomycetota); 6 of 8 orthologous groups of one pathway present.

- Zwf, Glucose-6-phosphate dehydrogenase (COG0364; EC 1.1.1.49): IM867_RS14375 (WP_038043913.1, 509 aa)
- Pgl, 6-phosphogluconolactonase (COG0363; EC 3.1.1.31): IM867_RS14385 (WP_011292430.1, 261 aa)
- Rpe, Ribulose-5-phosphate 3-epimerase (COG0036; EC 5.1.3.1): IM867_RS09760 (WP_011291524.1, 222 aa)
- RpiB, Ribose 5-phosphate isomerase B (COG0698; EC 5.3.1.6): IM867_RS15575 (WP_016189015.1, 155 aa)
- TktA, Transketolase (COG0021; EC 2.2.1.1): IM867_RS14360 (WP_011292425.1, 707 aa)
- TalB, Transaldolase (COG0176; EC 2.2.1.2): IM867_RS14365 (WP_011292426.1, 368 aa)
Not found in this genome: Gnd (COG0362), RpiA (COG0120)

Pathway or system: Pentose phosphate pathway.
